EMBL GEMs Kordia jejudonensis SSK3 3: Murein Biosynthesis
Organism: Kordia jejudonensis SSK3 3
9 reactions and 4 genes.
The model file names no subsystems; reactions are grouped by the subsystem or pathway that their identifiers have in BiGG, VMH, KEGG or MetaCyc, so a group may be only a fragment of its pathway.

reaction | equation | compartment | EC | gene rule | PMID
Murein D,D-carboxypeptidase (murein5p3p) (periplasm) | H2O + Two linked disacharide pentapeptide and tripeptide murein units (uncrosslinked, middle of chain) -> D-Alanine + Two linked disacharide tetrapeptide and tripeptide murein units (uncrosslinked, middle of chain) | periplasm | 3.4.16.4 | - | -
Murein polymerizing transglycosylase | 2 Undecaprenyl-diphospho-N-acetylmuramoyl-(N-acetylglucosamine)-L-ala-D-glu-meso-2,6-diaminopimeloyl-D-ala-D-ala [cytosol] -> 2 H+ [cytosol] + 2 Undecaprenyl diphosphate [cytosol] + Two linked disacharide pentapeptide murein units (uncrosslinked, middle of chain) [periplasm] | several | - | WP_046754960.1 or WP_046757064.1 or WP_046758560.1 | -
Murein crosslinking transpeptidase 1A:(A2pm->D-ala) (periplasm) | Two linked disacharide pentapeptide murein units (uncrosslinked, middle of chain) -> D-Alanine + Two disacharide linked murein units, pentapeptide crosslinked tetrapeptide (A2pm->D-ala) (middle of chain) | periplasm | - | WP_046756545.1 | -
Murein D,D-carboxypeptidase (murein5px4p) (periplasm) | H2O + Two disacharide linked murein units, pentapeptide crosslinked tetrapeptide (A2pm->D-ala) (middle of chain) -> D-Alanine + Two disacharide linked murein units, tetrapeptide corsslinked tetrapeptide (A2pm->D-ala) (middle of chain) | periplasm | 3.4.16.4 | - | -
Murein crosslinking transpeptidase 1B:(A2pm->A2pm) (periplasm) | Two linked disacharide pentapeptide murein units (uncrosslinked, middle of chain) -> D-Alanyl-D-alanine + Two disacharide linked murein units, pentapeptide corsslinked tripeptide (A2pm->A2pm) (middle of chain) | periplasm | - | WP_046756545.1 | -
Murein L,D-carboxypeptidase (murein5px3p) (periplasm) | H2O + Two disacharide linked murein units, pentapeptide corsslinked tripeptide (A2pm->A2pm) (middle of chain) -> D-Alanyl-D-alanine + Two disacharide linked murein units, tripeptide crosslinked tripeptide (A2pm->A2pm) (middle of chain) | periplasm | 3.4.17.13 | - | -
Murein polymerizing transglycosylase 2 (three linked units) | Undecaprenyl-diphospho-N-acetylmuramoyl-(N-acetylglucosamine)-L-ala-D-glu-meso-2,6-diaminopimeloyl-D-ala-D-ala [cytosol] + Two linked disacharide pentapeptide murein units (uncrosslinked, middle of chain) [periplasm] -> H+ [cytosol] + Undecaprenyl diphosphate [cytosol] + Three linked disacharide pentapeptide murein units (uncrosslinked, middle of chain) [periplasm] | several | - | WP_046754960.1 | -
Murein crosslinking transpeptidase 1A:(A2pm->D-ala) (periplasm) | Three linked disacharide pentapeptide murein units (uncrosslinked, middle of chain) -> 2 D-Alanine + Three disacharide linked murein units (pentapeptide crosslinked tetrapeptide (A2pm->D-ala) tetrapeptide corsslinked tetrapeptide (A2pm->D-ala)) (middle of chain) | periplasm | - | WP_046756545.1 | -
Murein D,D-carboxypeptidase (murein5px4px4p) (periplasm) | H2O + Three disacharide linked murein units (pentapeptide crosslinked tetrapeptide (A2pm->D-ala) tetrapeptide corsslinked tetrapeptide (A2pm->D-ala)) (middle of chain) -> D-Alanine + Three disacharide linked murein units (tetrapeptide crosslinked tetrapeptide (A2pm->D-ala) & tetrapeptide corsslinked tetrapeptide (A2pm->D-ala)) (middle of chain) | periplasm | 3.4.16.4 | - | -

Genes: WP_046756545.1, WP_046754960.1, WP_046757064.1, WP_046758560.1